Lipid metabolism > phytosterol metabolism > phytosterol C4-demethylation complex > methylsterol monooxygenase component SMO1
Zea mays, MapMan bin assignment (MapMan store resource 537)

Identifier: 5.5.2.1
Parent bin: Lipid metabolism > phytosterol metabolism > phytosterol C4-demethylation complex

Genes assigned to this bin (2):
- LOC100285879 (uncharacterized LOC100285879)
- LOC100282314 (uncharacterized LOC100282314)
